# Lysine biosynthesis - Butyricimonas faecalis
KEGG pathway buy00300
Organism: Butyricimonas faecalis (Prokaryotes > Bacteria > Bacteroidota > Butyricimonas)
Projected from a reference pathway through KEGG orthologs, so not all of it need apply to this organism.
Class: Metabolism > Amino acid metabolism

[Lysine biosynthesis, DAP dehydrogenase pathway, aspartate => lysine (module M00526, complete in this genome)]
1. L-Aspartate => 4-Phospho-L-aspartate. ATP + L-Aspartate <=> ADP + 4-Phospho-L-aspartate (R00480, EC 2.7.2.4). Catalysed by aspartate kinase: D8S85_14540, D8S85_18465.
2. 4-Phospho-L-aspartate => L-Aspartate 4-semialdehyde. L-Aspartate 4-semialdehyde + Orthophosphate + NADP+ <=> 4-Phospho-L-aspartate + NADPH + H+ (R02291, EC 1.2.1.11). Catalysed by aspartate-semialdehyde dehydrogenase: D8S85_10945.
3. L-Aspartate 4-semialdehyde => (2S,4S)-4-Hydroxy-2,3,4,5-tetrahydrodipicolinate. L-Aspartate 4-semialdehyde + Pyruvate <=> (2S,4S)-4-Hydroxy-2,3,4,5-tetrahydrodipicolinate + H2O (R10147, EC 4.3.3.7). Catalysed by 4-hydroxy-tetrahydrodipicolinate synthase: D8S85_18375.
4. (2S,4S)-4-Hydroxy-2,3,4,5-tetrahydrodipicolinate => 2,3,4,5-Tetrahydrodipicolinate. 2,3,4,5-Tetrahydrodipicolinate + NAD+ + H2O <=> (2S,4S)-4-Hydroxy-2,3,4,5-tetrahydrodipicolinate + NADH + H+ (R04198, EC 1.17.1.8). Catalysed by 4-hydroxy-tetrahydrodipicolinate reductase: dapB (D8S85_02810). Alternatively: 2,3,4,5-Tetrahydrodipicolinate + NADP+ + H2O <=> (2S,4S)-4-Hydroxy-2,3,4,5-tetrahydrodipicolinate + NADPH + H+ (R04199, EC 1.17.1.8). Catalysed by 4-hydroxy-tetrahydrodipicolinate reductase: dapB.
5. 2,3,4,5-Tetrahydrodipicolinate => L-2-Amino-6-oxoheptanedioate. L-2-Amino-6-oxoheptanedioate <=> 2,3,4,5-Tetrahydrodipicolinate + H2O (R04336). Non-enzymatic.
6. L-2-Amino-6-oxoheptanedioate <=> meso-2,6-Diaminoheptanedioate. meso-2,6-Diaminoheptanedioate + NADP+ + H2O <=> L-2-Amino-6-oxoheptanedioate + Ammonia + NADPH + H+ (R02755, EC 1.4.1.16). Catalysed by diaminopimelate dehydrogenase: D8S85_12685.
7. meso-2,6-Diaminoheptanedioate => L-Lysine. meso-2,6-Diaminoheptanedioate <=> L-Lysine + CO2 (R00451, EC 4.1.1.20). Catalysed by diaminopimelate decarboxylase: lysA (D8S85_18460).

[Further reactions]
- 2-Oxoadipate <=> L-2-Aminoadipate. L-2-Aminoadipate + 2-Oxoglutarate <=> 2-Oxoadipate + L-Glutamate (R01939, EC 2.6.1.39). Catalysed by 2-aminoadipate transaminase: D8S85_13545.
- N-Succinyl-2-L-amino-6-oxoheptanedioate <=> N-Succinyl-LL-2,6-diaminoheptanedioate. N-Succinyl-LL-2,6-diaminoheptanedioate + 2-Oxoglutarate <=> N-Succinyl-2-L-amino-6-oxoheptanedioate + L-Glutamate (R04475, EC 2.6.1.17). Catalysed by acetylornithine/N-succinyldiaminopimelate aminotransferase: D8S85_11910.
- meso-2,6-Diaminoheptanedioate => UDP-N-acetylmuramoyl-L-alanyl-gamma-D-glutamyl-meso-2,6-diaminopimelate. ATP + UDP-N-acetylmuramoyl-L-alanyl-D-glutamate + meso-2,6-Diaminoheptanedioate <=> ADP + Orthophosphate + UDP-N-acetylmuramoyl-L-alanyl-gamma-D-glutamyl-meso-2,6-diaminopimelate (R02788, EC 6.3.2.13). Catalysed by UDP-N-acetylmuramoyl-L-alanyl-D-glutamate--2,6-diaminopimelate ligase: D8S85_05275.
- UDP-N-acetylmuramoyl-L-alanyl-gamma-D-glutamyl-meso-2,6-diaminopimelate => UDP-N-acetylmuramoyl-L-alanyl-D-glutamyl-6-carboxy-L-lysyl-D-alanyl-D-alanine. ATP + UDP-N-acetylmuramoyl-L-alanyl-gamma-D-glutamyl-meso-2,6-diaminopimelate + D-Alanyl-D-alanine <=> ADP + Orthophosphate + UDP-N-acetylmuramoyl-L-alanyl-D-glutamyl-6-carboxy-L-lysyl-D-alanyl-D-alanine (R04617, EC 6.3.2.10). Catalysed by Alr-MurF fusion protein: D8S85_08835; UDP-N-acetylmuramoyl-tripeptide--D-alanyl-D-alanine ligase: murF (D8S85_09325).

[Modules complete in this genome]
- Lysine biosynthesis, DAP dehydrogenase pathway, aspartate => lysine (M00526)
